# Acylcarnitine 6-Methyldecanoylcarnitine (SMP0123591, PW125047)

Organism: Homo sapiens
Category: Metabolite Pathway / Metabolic

## Description
6-Methyldecanoylcarnitine is an acylcarnitine. The general role of acylcarnitines is to transport acyl-groups, organic acids and fatty acids, from the cytoplasm into the mitochondria so that they can be broken down to produce energy. As part of this process, 6-methyldecanoic acid is first transported into the cell via the long-chain fatty acid transport protein 1 (FATP1). Once inside the cell it undergoes a reaction to form an acyl-CoA derivative called 6-methyldecanoyl-CoA. This reaction is facilitated by the long-chain fatty-acid CoA ligase 1 protein, which adds a CoA moiety to appropriate acyl groups. Many acyl-CoA groups will then further react with other zwitterionic compounds such as carnitine (to form acylcarnitines) and amino acids (to form acyl amides). The carnitine needed to form acylcarnitines inside the cell is transported into the cell by the organic cation/carnitine transporter 2. In forming an acylcarnitine derivative, 6-methyldecanoyl-CoA reacts with L-carnitine to form 6-methyldecanoylcarnitine. This reaction is catalyzed by carnitine O-palmitoyltransferase. This enzyme resides in the mitochondrial outer membrane. While this reaction takes place, the 6-methyldecanoylcarnitine is moved into the mitochondrial intermembrane space. Following the reaction, the newly synthesized acylcarnitine is transported into the mitochondrial matrix by a mitochondrial carnitine/acylcarnitine carrier protein found in the mitochondrial inner membrane. Once in the matrix, 6-methyldecanoylcarnitine can react with the carnitine O-palmitoyltransferase 2 enzyme found in the mitochondrial inner membrane to once again form 6-methyldecanoyl-CoA and L-carnitine. 6-Methyldecanoyl-CoA then enters into the mitochondrial beta-oxidation pathway to form aceytl-CoA. Acetyl-CoA can go on to enter the TCA cycle, or it can react with L-carnitine to form L-acetylcarnitine in a reaction catalyzed by Carnitine O-acetyltransferase. This reaction can occur in both directions, and L-acetylcarnitine and CoA can react to form acetyl-CoA and L-carnitine in certain circumstances. Finally, acetyl-CoA in the cytosol can be catalyzed by acetyl-CoA carboxylase 1 to form malonyl-CoA, which inhibits the action of carnitine O-palmitoyltransferase 1, thereby preventing 6-methyldecanoylcarnitine from forming and thereby preventing it from being transported into the mitochondria.

## Reactions among these elements
1. Malonyl-CoA => Acetyl-CoA + Carbon dioxide; catalysed by Malonyl-CoA decarboxylase, mitochondrial (MLYCD)
2. Acetyl-CoA + L-Carnitine <=> L-Acetylcarnitine + Coenzyme A; catalysed by Carnitine O-acetyltransferase (CRAT)
3. L-Acetylcarnitine + L-Carnitine => Acetyl-CoA + Coenzyme A; catalysed by Carnitine O-acetyltransferase (CRAT)
4. Acetyl-CoA => Malonyl-CoA; catalysed by Acetyl-CoA carboxylase 1 (ACACA)

## Proteins
Carnitine O-palmitoyltransferase 1, liver isoform (CPT1A, P50416); Long-chain fatty acid transport protein 1 (SLC27A1, Q6PCB7); Mitochondrial carnitine/acylcarnitine carrier protein (SLC25A20, O43772); Long-chain-fatty-acid--CoA ligase 1 (ACSL1, P33121); Acetyl-CoA carboxylase 1 (ACACA, Q13085); Malonyl-CoA decarboxylase, mitochondrial (MLYCD, O95822); Carnitine O-palmitoyltransferase 2, mitochondrial (CPT2, P23786); Carnitine O-acetyltransferase (CRAT, P43155); Transporter

## Genes in the diagram
SLC22A5

## Compounds and other labels in the diagram
Acetyl-CoA; Adenosine monophosphate; Adenosine triphosphate; Biotin; Carbon dioxide; Coenzyme A; Fatty Acids; L-Acetylcarnitine; L-Carnitine; Magnesium; Malonyl-CoA; Manganese; Pyrophosphate

## References
PMID 1607358, PMID 8584017, PMID 14702039, PMID 12189492, PMID 7892212